Organism: Vanilla planifolia
Source: MapMan bin assignment (PLAZA 5.0)

Genes assigned to this bin (1):
- HPP92_020684

MapMan bin: RNA biosynthesis > RNA polymerase II-dependent transcription > transcription co-activation > MEDIATOR complex > middle module > component MED31
Identifier: 15.3.4.4.2.6
Parent bin: RNA biosynthesis > RNA polymerase II-dependent transcription > transcription co-activation > MEDIATOR complex > middle module
